Thiamine diphosphate biosynthesis in Hirsutella minnesotensis 3608

Class: Cofactor biosynthesis. Proteins placed by automatic annotation (unreviewed entries).

Sub-pathway: thiamine phosphate from 4-amino-2-methyl-5-diphosphomethylpyrimidine and 4-methyl-5-(2-phosphoethyl)-thiazole
Step 1 of 1: thiamine phosphate synthase (EC 2.5.1.3); hydroxyethylthiazole kinase (EC 2.7.1.50). Genes: HIM_06529 (A0A0F7ZNN9)
  4-methyl-5-(2-phosphooxyethyl)-thiazole + 4-amino-2-methyl-5-(diphosphooxymethyl)pyrimidine + H(+) = thiamine phosphate + diphosphate [RHEA:22328]
  2-(2-carboxy-4-methylthiazol-5-yl)ethyl phosphate + 4-amino-2-methyl-5-(diphosphooxymethyl)pyrimidine + 2 H(+) = thiamine phosphate + CO2 + diphosphate [RHEA:47848]
  2-[(2R,5Z)-2-carboxy-4-methylthiazol-5(2H)-ylidene]ethyl phosphate + 4-amino-2-methyl-5-(diphosphooxymethyl)pyrimidine + 2 H(+) = thiamine phosphate + CO2 + diphosphate [RHEA:47844]
  5-(2-hydroxyethyl)-4-methylthiazole + ATP = 4-methyl-5-(2-phosphooxyethyl)-thiazole + ADP + H(+) [RHEA:24212]

Not placed at a step:
Member. Genes: HIM_03759 (A0A0F8A2A2)
  N(6)-(pyridoxal phosphate)-L-lysyl-[4-amino-5-hydroxymethyl-2-methylpyrimidine phosphate synthase] + L-histidyl-[4-amino-5-hydroxymethyl-2-methylpyrimidine phosphate synthase] + 2 Fe(3+) + 4 H2O = L-lysyl-[4-amino-5-hydroxymethyl-2-methylpyrimidine phosphate synthase] + (2S)-2-amino-5-hydroxy-4-oxopentanoyl-[4-amino-5-hydroxymethyl-2-methylpyrimidine phosphate synthase] + 4-amino-2-methyl-5-(phosphooxymethyl)pyrimidine + 3-oxopropanoate + 2 Fe(2+) + 2 H(+) [RHEA:65756]
